# Carbapenem biosynthesis - Brucella pinnipedialis B2/94
KEGG pathway bpp00332
Organism: Brucella pinnipedialis B2/94 (Prokaryotes > Bacteria > Alphaproteobacteria > Brucella)
Projected from a reference pathway through KEGG orthologs, so not all of it need apply to this organism.
Class: Metabolism > Biosynthesis of other secondary metabolites

Carbapenems are broad-spectrum beta-lactam antibiotics, which are often considered as the antibiotics of last resort. A naturally occurring carbapenem, thienamycin, was first discovered in Streptomyces cattleya. This diagram shows how a simple carbapenem, carbapenem-3-carboxylate, is synthesized from malonyl-CoA and pyrroline-5-carboxylate. For structurally complex carbapenems, such as thienamycin, olivanic acid, epi-thienamycin and carbapenems of the OA-6129 group, uncertainty remains about the mechanism and timing for the inversion of the C-5 carbapenam bridgehead, the desaturation of the C-2/C-3 bond and the attachment of the C-2 and C-6 side chains.

## Reactions
  L-Glutamate => L-Glutamyl 5-phosphate. ATP + L-Glutamate <=> ADP + L-Glutamyl 5-phosphate (R00239, EC 2.7.2.11). Catalysed by glutamate 5-kinase: proB (BPI_I1900).
  L-Glutamyl 5-phosphate => L-Glutamate 5-semialdehyde. L-Glutamate 5-semialdehyde + Orthophosphate + NADP+ <=> L-Glutamyl 5-phosphate + NADPH + H+ (R03313, EC 1.2.1.41). Catalysed by glutamate-5-semialdehyde dehydrogenase: proA (BPI_I1899).
